Type II secretion/Type IV pili in Methanolobus zinderi DSM 21339

Genome GCF_013388255.1 (Euryarchaeota); 1 of 27 orthologous groups present.

- PilF, Type IV pilus assembly pilotin PilF, contains TPR repeats (COG3063): HWN40_RS08545 (WP_176965341.1, 233 aa)
Not found in this genome: EpsS (COG6003), FimT (COG4970), GspC (COG3031), GspD (COG1450), GspE (COG2804), GspF (COG1459), GspL (COG4972), GspM (COG3166), GspN (COG6001), GspO (COG1989), GspO (COG2165), GspS (COG6002), ComE (COG4796), PulJ (COG4795), PilO (COG3167), FimV (COG3170), PilA (COG4969), PilE (COG4968), PilJ (COG6004), PilT (COG2805), PilV (COG4967), PilW (COG4966), PilX (COG4726), PilY1 (COG3419), PilX2 (COG6006), PilY2 (COG6005)
